One subsystem of EMBL GEMs Rheinheimera baltica DSM 14885, a genome-scale metabolic model of Rheinheimera baltica DSM 14885: 13 reactions and 13 genes.
The model file names no subsystems; reactions are grouped by the subsystem or pathway that their identifiers have in BiGG, VMH, KEGG or MetaCyc, so a group may be only a fragment of its pathway.

1. Alkaline phosphatase  Dihydroneopterin, EC 3.1.3.1
   2-Amino-4-hydroxy-6-(erythro-1,2,3-trihydroxypropyl)dihydropteridine triphosphate + 3 H2O -> Dihydroneopterin + 2 H+ + 3 Phosphate  (cytosol)
   Genes: WP_027669581.1

2. Dihydrofolate reductase
   7,8-Dihydrofolate + Nicotinamide adenine dinucleotide phosphate <-> Nicotinamide adenine dinucleotide phosphate - reduced + Folate  (cytosol)
   Genes: WP_027669919.1

3. Glycolaldehyde dehydrogenase, EC 1.2.1.21
   Glycolaldehyde + H2O + Nicotinamide adenine dinucleotide -> Glycolate + 2 H+ + Nicotinamide adenine dinucleotide - reduced  (cytosol)
   Genes: WP_037053414.1

4. 2-amino-4-hydroxy-6-hydroxymethyldihydropteridine diphosphokinase
   ATP + 2 Amino 4 hydroxy 6 hydroxymethyl 7 8 dihydropteridine -> AMP + H+ + 2 Amino 4 hydroxy 6 hydroxymethyl 7 8 dihydropteridine diphosphate  (cytosol)
   Genes: WP_027671374.1

5. Dihydropteroate synthase, EC 2.5.1.15
   4-Aminobenzoate + 2 Amino 4 hydroxy 6 hydroxymethyl 7 8 dihydropteridine diphosphate -> Dihydropteroate + Diphosphate  (cytosol)

6. Aminomethyltransferase, EC 2.1.2.10
   5-Formyltetrahydrofolate + H+ -> H2O + 5,10-Methenyltetrahydrofolate  (cytosol)
   Genes: WP_027672375.1

7. Methenyltetrahydrofolate cyclohydrolase, EC 3.5.4.9
   H2O + 5,10-Methenyltetrahydrofolate <-> 10-Formyltetrahydrofolate + H+  (cytosol)
   Genes: WP_027669695.1

8. Formyltetrahydrofolate deformylase, EC 3.5.1.10
   10-Formyltetrahydrofolate + H2O -> Formate + H+ + 5,6,7,8-Tetrahydrofolate  (cytosol)
   Genes: WP_027672568.1

9. Glycine Cleavage System, EC 2.1.2.10
   Glycine + Nicotinamide adenine dinucleotide + 5,6,7,8-Tetrahydrofolate -> CO2 + 5,10-Methylenetetrahydrofolate + Nicotinamide adenine dinucleotide - reduced + Ammonium  (cytosol)
   Genes: WP_027670856.1 and WP_027672369.1 and WP_027672370.1 and WP_027672371.1

10. Methylenetetrahydrofolate dehydrogenase (NADP), EC 1.5.1.5
   5,10-Methylenetetrahydrofolate + Nicotinamide adenine dinucleotide phosphate <-> 5,10-Methenyltetrahydrofolate + Nicotinamide adenine dinucleotide phosphate - reduced  (cytosol)
   Genes: WP_027669695.1

11. Tetrahydrofolate aminomethyltransferase, EC 2.1.2.10
   H2O + 5,10-Methenyltetrahydrofolate -> 5-Formyltetrahydrofolate + H+  (cytosol)
   Genes: WP_027669657.1

12. 5,10-methylenetetrahydrofolate reductase (NADH), EC 1.5.1.20
   2 H+ + 5,10-Methylenetetrahydrofolate + Nicotinamide adenine dinucleotide - reduced -> 5-Methyltetrahydrofolate + Nicotinamide adenine dinucleotide  (cytosol)
   Genes: WP_027670225.1

13. 5,10-methylenetetrahydrofolate reductase (NADH), EC 1.5.1.20
   H+ + 5,10-Methylenetetrahydrofolate + Nicotinamide adenine dinucleotide - reduced -> 5-Methyltetrahydrofolate + Nicotinamide adenine dinucleotide  (cytosol)
   Genes: WP_027670225.1

Subsystem: Folate Metabolism